Organism: Homo sapiens
Evidence: text mining, prediction, high-throughput screens or automatic expansion of pathway diagrams; not curated as such by hand

Text-mined or predicted regulation:
- TGFBR2 (TGF-beta receptor type-2) acts on [this gene product] [REACH, Sparser; PMID 32143140]
- E2F4 (Transcription factor E2F4) regulates transcription of [this gene product] [ENCODE-proximal, HTRIdb, PAZAR, DoRothEA confidence D; PMID 17531812]
- Transcription factors without a cited paper, each regulates transcription of [this gene product]: CEBPA, ETS1, FOS, GATA3, PRDM14 [PAZAR, DoRothEA confidence D]; CEBPB, EP300, FOXA1, FOXA2, HDAC2, HEY1, HNF4G, MAFK, RAD21, RXRA, SP1, TBP, TCF4 [ENCODE-distal]; GLYR1, KMT2B [ReMap, DoRothEA confidence D]; HNF4A [ENCODE-distal, PAZAR, DoRothEA confidence D]; PIN1, TP53 [IntAct, DoRothEA confidence D]
- Phosphorylation at Ser318 by TGFBR2 [REACH, Sparser; PMID 32143140]
- Phosphorylation at Ser459 by CDK1 [REACH, Sparser; PMID 28072388, 29868582, 30674583]; TTK [REACH, Sparser; PMID 28072388]
- Phosphorylation at Thr461 by CDK1 [Sparser; PMID 28072388]
- Phosphorylation at Thr609 by INCENP [NCI-PID; PMID 16760428]

Target: BUB1
Identifier: O43683
Protein name: Mitotic checkpoint serine/threonine-protein kinase BUB1